Pathway: Pantothenate and CoA biosynthesis - Corynebacterium incognitum
KEGG pathway cik00770
Organism: Corynebacterium incognitum (Prokaryotes > Bacteria > Actinomycetota > Corynebacterium)
The steps and any description are KEGG's general ones. This genome's genes are matched to them by orthology.
Only part of this genome's gene assignments is listed here.
Class: Metabolism > Metabolism of cofactors and vitamins

[Coenzyme A biosynthesis, pantothenate => CoA (module M00120, complete in this genome)]
Step 1: Pantothenate => D-4'-Phosphopantothenate. Reaction R03018.
Step 2: D-4'-Phosphopantothenate => (R)-4'-Phosphopantothenoyl-L-cysteine. CTP + D-4'-Phosphopantothenate + L-Cysteine <=> CMP + Diphosphate + (R)-4'-Phosphopantothenoyl-L-cysteine (R04231, EC 6.3.2.5). Catalysed by phosphopantothenoylcysteine decarboxylase / phosphopantothenate---cysteine ligase: coaBC (H0194_00665).
Step 3: (R)-4'-Phosphopantothenoyl-L-cysteine => Pantetheine 4'-phosphate. (R)-4'-Phosphopantothenoyl-L-cysteine <=> Pantetheine 4'-phosphate + CO2 (R03269, EC 4.1.1.36). Catalysed by phosphopantothenoylcysteine decarboxylase / phosphopantothenate---cysteine ligase: coaBC.
Step 4: Pantetheine 4'-phosphate <=> Dephospho-CoA. ATP + Pantetheine 4'-phosphate <=> Diphosphate + Dephospho-CoA (R03035, EC 2.7.7.3). Catalysed by pantetheine-phosphate adenylyltransferase: coaD (H0194_10685).
Step 5: Dephospho-CoA => CoA. Reaction R00130.

[Further reactions]
  Pyruvate => (S)-2-Acetolactate. (S)-2-Acetolactate + CO2 <=> 2 Pyruvate (R00226, EC 2.2.1.6). Catalysed by acetolactate synthase I/III small subunit: ilvN (H0194_10610).
  (S)-2-Acetolactate => (R)-2,3-Dihydroxy-3-methylbutanoate. (R)-2,3-Dihydroxy-3-methylbutanoate + NADP+ <=> (S)-2-Acetolactate + NADPH + H+ (R04439, EC 1.1.1.86). Catalysed by ketol-acid reductoisomerase: ilvC (H0194_10615).
  (R)-2,3-Dihydroxy-3-methylbutanoate => 3-Methyl-2-oxobutanoic acid. (R)-2,3-Dihydroxy-3-methylbutanoate <=> 3-Methyl-2-oxobutanoic acid + H2O (R04441, EC 4.2.1.9). Catalysed by dihydroxy-acid dehydratase: ilvD (H0194_10600).

[Modules complete in this genome]
  Valine/isoleucine biosynthesis, pyruvate => valine / 2-oxobutanoate => isoleucine (M00019)
  Coenzyme A biosynthesis, pantothenate => CoA (M00120)
